Fatty acid beta-oxidation in Planococcus lenghuensis

Class: Lipid metabolism. Proteins placed by automatic annotation (unreviewed entries).

Member: 3-hydroxyacyl-CoA dehydrogenase (EC 1.1.1.35). Genes: B0X71_05910 (A0A1Q2KWU3)
  a (3S)-3-hydroxyacyl-CoA + NAD(+) = a 3-oxoacyl-CoA + NADH + H(+) [RHEA:22432]
